Subunit: AP1AR
Organism: Homo sapiens

Predicted complexes listed under this subunit:
AP1AR, POTEH, POTEG, POTEA [hu.MAP3]